Valine, leucine, and isoleucine metabolism in Streptomyces rochei NRRL B 2410
Subsystem of EMBL GEMs Streptomyces rochei NRRL B 2410, a genome-scale metabolic model of Streptomyces rochei NRRL B 2410. It holds 20 reactions and 20 genes.
The model file names no subsystems; reactions are grouped by the subsystem or pathway that their identifiers have in BiGG, VMH, KEGG or MetaCyc, so a group may be only a fragment of its pathway.

1. 3-hydroxyisobutyryl-CoA hydrolase (3HBCOAHL), EC 3.1.2.4
   H2O + (S)-3-Hydroxyisobutyryl-CoA => Coenzyme A + H+ + 3-Hydroxy-2-methylpropanoate  (cytosol)

2. 3-hydroxyisobutyrate dehydrogenase (HIBDkt), EC 1.1.1.35
   Nicotinamide adenine dinucleotide + 3-Hydroxy-2-methylpropanoate => H+ + Nicotinamide adenine dinucleotide - reduced + (S)-Methylmalonate semialdehyde  (cytosol)

3. Acetolactate synthase (ACLS), EC 2.2.1.6
   H+ + 2 Pyruvate => (S)-2-Acetolactate + CO2  (cytosol)
   Genes: (WP_019329767.1 and ilvN) or (ilvN and WP_086876905.1) or (ilvN and WP_086878320.1)

4. Ketol-acid reductoisomerase (2,3-dihydroxy-3-methylbutanoate) (KARA1), EC 1.1.1.86
   (R)-2,3-Dihydroxy-3-methylbutanoate + Nicotinamide adenine dinucleotide phosphate <=> (S)-2-Acetolactate + H+ + Nicotinamide adenine dinucleotide phosphate - reduced  (cytosol)
   Genes: ilvC

5. Acyl CoA dehydrogenase  isobutyryl CoA (ACOADH2), EC 1.3.99.2
   O2 + 2 Isobutyryl-CoA => 2 H2O + 2 2-Methylprop-2-enoyl-CoA  (cytosol)
   Genes: P7W03_RS13415

6. Dihydroxy-acid dehydratase (2,3-dihydroxy-3-methylbutanoate) (DHAD1), EC 4.2.1.9
   (R)-2,3-Dihydroxy-3-methylbutanoate => 3-Methyl-2-oxobutanoate + H2O  (cytosol)
   Genes: ilvD or WP_086875490.1

7. 2-isopropylmalate synthase (IPPS), EC 2.3.3.13
   3-Methyl-2-oxobutanoate + Acetyl-CoA + H2O => 3-Carboxy-3-hydroxy-4-methylpentanoate + Coenzyme A + H+  (cytosol)
   Genes: leuA or WP_019329782.1

8. 2-isopropylmalate hydratase (IPPMIb), EC 4.2.1.33
   2-Isopropylmaleate + H2O <=> 3-Carboxy-3-hydroxy-4-methylpentanoate  (cytosol)
   Genes: leuC and WP_019328737.1

9. Valine dehydrogenase (VALDHr), EC 1.4.1.23, 1.4.1.9
   H2O + Nicotinamide adenine dinucleotide + L-Valine <=> 3-Methyl-2-oxobutanoate + H+ + Nicotinamide adenine dinucleotide - reduced + Ammonium  (cytosol)
   Genes: P7W03_RS17120

10. Valine transaminase (VALTA), EC 2.6.1.6
   2-Oxoglutarate + L-Valine <=> 3-Methyl-2-oxobutanoate + L-Glutamate  (cytosol)
   Genes: P7W03_RS07580 or P7W03_RS25420 or P7W03_RS01430

11. Isoleucine transaminase (ILETA), EC 2.6.1.42
   2-Oxoglutarate + L-Isoleucine <=> (S)-3-Methyl-2-oxopentanoate + L-Glutamate  (cytosol)
   Genes: P7W03_RS07580 or P7W03_RS25420 or P7W03_RS01430

12. Leucine transaminase (LEUTA), EC 2.6.1.67
   2-Oxoglutarate + L-Leucine <=> 4-Methyl-2-oxopentanoate + L-Glutamate  (cytosol)
   Genes: P7W03_RS07580 or P7W03_RS25420 or P7W03_RS01430

13. L leucine dehydrogenase (LLEUDr), EC 1.4.1.9
   H2O + L-Leucine + Nicotinamide adenine dinucleotide <=> 4-Methyl-2-oxopentanoate + H+ + Nicotinamide adenine dinucleotide - reduced + Ammonium  (cytosol)
   Genes: P7W03_RS17120

14. 3-isopropylmalate dehydrogenase (IPMD), EC 1.1.1.85
   3-Carboxy-2-hydroxy-4-methylpentanoate + Nicotinamide adenine dinucleotide => 3-Carboxy-4-methyl-2-oxopentanoate + H+ + Nicotinamide adenine dinucleotide - reduced  (cytosol)
   Genes: P7W03_RS25415

15. 2-Oxo-4-methyl-3-carboxypentanoate decarboxylation (OMCDC), EC 1.1.1.85
   3-Carboxy-4-methyl-2-oxopentanoate + H+ => 4-Methyl-2-oxopentanoate + CO2  (cytosol)
   Genes: none (spontaneous)

16. 3-isopropylmalate dehydratase (IPPMIa), EC 4.2.1.33
   3-Carboxy-2-hydroxy-4-methylpentanoate <=> 2-Isopropylmaleate + H2O  (cytosol)
   Genes: leuC and WP_019328737.1

17. L-threonine deaminase (THRD_L), EC 4.3.1.19
   L-Threonine => 2-Oxobutanoate + Ammonium  (cytosol)
   Genes: WP_019327317.1 or ilvA or WP_030969131.1

18. 2-aceto-2-hydroxybutanoate synthase (ACHBS), EC 2.2.1.6
   2-Oxobutanoate + H+ + Pyruvate => (S)-2-Aceto-2-hydroxybutanoate + CO2  (cytosol)

19. Ketol-acid reductoisomerase (2-Acetolactate) (KARA2), EC 1.1.1.86
   (S)-2-Aceto-2-hydroxybutanoate + H+ + Nicotinamide adenine dinucleotide phosphate - reduced <=> (R)-2,3-Dihydroxy-3-methylpentanoate + Nicotinamide adenine dinucleotide phosphate  (cytosol)
   Genes: ilvC

20. Dihydroxy-acid dehydratase (2,3-dihydroxy-3-methylpentanoate) (DHAD2), EC 4.2.1.9
   (R)-2,3-Dihydroxy-3-methylpentanoate => (S)-3-Methyl-2-oxopentanoate + H2O  (cytosol)
   Genes: ilvD or WP_086875490.1